Selenocompound metabolism in Erysipelatoclostridium sp2 (metagenomic species pangenome msp_0623)
Subsystem of Gut microbiome atlas model msp_0623, a genome-scale metabolic model of Erysipelatoclostridium sp2 (metagenomic species pangenome msp_0623). It holds 4 reactions.
The model file names no subsystems; reactions are grouped by the subsystem or pathway that their identifiers have in BiGG, VMH, KEGG or MetaCyc, so a group may be only a fragment of its pathway.

1. Selenomethionine methanethiol-lyase (deaminating), EC 4.4.1.11
   H2O + Selenomethionine ⇌ NH3 + 2-Oxobutyrate + Methaneselenol  (cytosol)

2. ATP:sulfate adenylyltransferase, EC 2.7.7.4
   ATP + Selenate ⇌ PPi + Adenylylselenate  (cytosol)

3. Selenocystathionine L-homocysteine-lyase (deaminating), EC 4.4.1.8
   H2O + Selenocystathionine → NH3 + Pyruvate + Selenohomocysteine  (cytosol)

4. Hydrogen selenide:NADP+ oxidoreductase, EC 1.8.1.-
   3 NADPH + 3 H+ + Selenite → 3 H2O + 3 NADP + Selenide  (cytosol)